One subsystem of AGORA2 Acetobacterium wieringae DSM 1911, a genome-scale metabolic model of Acetobacterium wieringae DSM 1911, version 2.01: 10 reactions and 5 genes.

- dCMP + H2O + H+ <=> dUMP + Ammonium in the cytosol. DCMP Deaminase (EC 3.5.4.12), encoded by ACWI_RS02425.
- dUMP + H2O => Deoxyuridine + phosphate in the cytosol. 5-Nucleotidase (dUMP) (EC 3.1.3.5, 3.1.3.89), encoded by ACWI_RS06190.
- dUTP + H2O => dUMP + H+ + Diphosphate in the cytosol. DUTP Diphosphatase (EC 3.6.1.-, 3.6.1.23, 3.6.1.9), encoded by ACWI_RS14670.
- dCMP + H2O => Deoxycytidine + phosphate in the cytosol. 5-Nucleotidase (dCMP) (EC 3.1.3.5, 3.1.3.89), encoded by ACWI_RS06190.
- CMP + H2O => Cytidine + phosphate in the cytosol. 5-Nucleotidase (CMP) (EC 3.1.3.5, 3.1.3.91), encoded by ACWI_RS06190.
- dTMP + H2O => phosphate + Thymidine in the cytosol. 5-Nucleotidase (dTMP) (EC 3.1.3.35, 3.1.3.5, 3.1.3.89), encoded by ACWI_RS06190.
- H2O + P1,P4-Bis(5-uridyl) tetraphosphate; UppppU <=> 2 H+ + UMP + UTP in the cytosol. P1,P4-Bis(5-nucleosyl)-tetraphosphate nucleotidohydrolase (EC 3.6.1.17), encoded by ACWI_RS12560.
- H2O + UMP => phosphate + Uridine in the cytosol. 5-Nucleotidase (UMP) (EC 3.1.3.5), encoded by ACWI_RS06190.
- phosphate + Uridine <=> alpha-D-Ribose 1-phosphate + uracil in the cytosol. Pyrimidine-Nucleoside Phosphorylase (Uracil) (EC 2.4.2.2, 2.4.2.3), encoded by ACWI_RS11995.
- cytosine + alpha-D-Ribose 1-phosphate => Cytidine + phosphate in the cytosol. pyrimidine-nucleoside phosphorylase (cytosine) (EC 2.4.2.2), encoded by ACWI_RS11995.

Genes: ACWI_RS02425, ACWI_RS14670, ACWI_RS06190, ACWI_RS11995, ACWI_RS12560

Subsystem: Pyrimidine catabolism